Pyruvate fermentation to lactate in Neobacillus thermocopriae

Class: Fermentation. Proteins placed by automatic annotation (unreviewed entries).

Sub-pathway: (S)-lactate from pyruvate
Step 1 of 1: L-lactate dehydrogenase (EC 1.1.1.27). Genes: ldh (G4Z05_09360, A0A6B3TR30)
  (S)-lactate + NAD(+) = pyruvate + NADH + H(+) [RHEA:23444]
